Riboflavin metabolism in Trichomonas vaginalis G3
Subsystem of Path2Models BMID000000141315, a genome-scale metabolic model of Trichomonas vaginalis G3. It holds 3 reactions and 8 genes.
The model assigns no subsystems; reactions are grouped by the KEGG pathway of their KEGG reaction, so a group may be only a fragment of its pathway. Arrows are two-way because the pipeline did not curate directions.

1. riboflavin-5-phosphate phosphohydrolase (acid optimum) (MNXR54973_i), EC 3.1.3.-, 3.1.3.2
   H2O + flavin mononucleotide <=> riboflavin + phosphate  (intracellular)
   Genes: TVAG_092480 or TVAG_125790 or TVAG_297090 or TVAG_370060 or TVAG_370350 or TVAG_508080 or TVAG_573200

2. ATP:riboflavin 5'-phosphotransferase (MNXR55877_i), EC 2.7.1.26
   H(+) + flavin mononucleotide + ADP <=> riboflavin + ATP  (intracellular)
   Genes: TVAG_409820

3. CTP:riboflavin 5'-phosphotransferase (MNXR57281_i), EC 2.7.1.161
   H(+) + CDP + flavin mononucleotide <=> riboflavin + CTP(3-)  (intracellular)
   Genes: TVAG_409820